# proteasome degradation pathway involving cullin-dependent ubiquitin ligases

Organism: Chinchilla lanigera
Source: Rat Genome Database Pathway Ontology annotations
Evidence codes: ISO sequence orthology

A proteasome degradation pathway mediated by cullins. Cullins are components of E3 ligase complexes and substrates for Nedd8 - a ubiquitin-like molecule. Neddylation is thought to modulate the activity of cullins.

Genes annotated directly (10):
- Cul1 (cullin 1): ISO PMID:10772955
- Cul2 (cullin 2): ISO PMID:11818338
- Cul3 (cullin 3): ISO PMID:15601839
- Cul5 (cullin 5): ISO PMID:12821186
- Cul7 (cullin 7): ISO PMID:12481031
- Nae1 (NEDD8 activating enzyme E1 subunit 1): ISO PMID:9694792
- Nedd8 (NEDD8 ubiquitin like modifier): ISO PMID:15180522
- Uba3 (ubiquitin like modifier activating enzyme 3): ISO PMID:11818503
- Ube2m (ubiquitin conjugating enzyme E2 M): ISO PMID:15694336
- Vhl (von Hippel-Lindau tumor suppressor): ISO PMID:15601820

Identifier: PW:0000415
Parent terms: is a ubiquitin/proteasome degradation pathway
